One subsystem of EMBL GEMs Methylophilus rhizosphaerae CBMB127, a genome-scale metabolic model of Methylophilus rhizosphaerae CBMB127: 11 reactions and 12 genes.
The model file names no subsystems; reactions are grouped by the subsystem or pathway that their identifiers have in BiGG, VMH, KEGG or MetaCyc, so a group may be only a fragment of its pathway.

- Acetyl-CoA + L-Homoserine <=> CoA + O Acetyl L homoserine in the cytosol. Homoserine O trans acetylase (EC 2.3.1.31), encoded by WP_091471624.1 or (WP_091472159.1 and WP_091472371.1).
- Hydrogen sulfide + O Acetyl L homoserine => Acetate + H+ + L-Homocysteine in the cytosol. O acetylhomoserine  thiol  lyase (EC 2.5.1.49), no gene assigned.
- S-Adenosyl-L-homocysteine + H2O <=> Adenosine + L-Homocysteine in the cytosol. Adenosylhomocysteinase (EC 3.3.1.1), encoded by WP_091472019.1.
- 5-Methyltetrahydrofolate + L-Homocysteine => H+ + L-Methionine + 5,6,7,8-Tetrahydrofolate in the cytosol. Methionine synthase (EC 2.1.1.13), encoded by WP_091471285.1 or WP_091472093.1.
- ATP + H2O + L-Methionine => S-Adenosyl-L-methionine + Phosphate + Diphosphate in the cytosol. Methionine adenosyltransferase (EC 2.5.1.6), encoded by WP_091471984.1.
- S-Adenosyl-L-methionine + Cytosine <=> S-Adenosyl-L-homocysteine + H+ + 5-Methylcytosine in the cytosol. Cytosine 5 methyltransferase (EC 2.1.1.37), no gene assigned.
- Hydrogen peroxide + L-Methionine => H2O + L-Methionine Sulfoxide in the cytosol. Methionine oxidation (spontaneous), spontaneous (no gene).
- L-Methionine Sulfoxide + Reduced thioredoxin => H2O + L-Methionine + Oxidized thioredoxin in the cytosol. L-methionine-S-oxide reductase (EC 1.8.4.14), encoded by WP_091472638.1 or (WP_019883507.1 and WP_091471322.1) or (WP_091471108.1 and WP_091471322.1).
- Hydrogen peroxide + L-Methionine => H2O + L-methionine-R-sulfoxide in the cytosol. Methionine oxidation 2 (spontaneous), spontaneous (no gene).
- L-methionine-R-sulfoxide + Reduced thioredoxin => H2O + L-Methionine + Oxidized thioredoxin in the cytosol. L-methionine-R-sulfoxide reductase (EC 1.8.4.14), encoded by (WP_019883507.1 and WP_091472378.1) or (WP_091471108.1 and WP_091472378.1).
- 5-Methyltetrahydrofolate + L-Homocysteine => L-Methionine + 5,6,7,8-Tetrahydrofolate in the cytosol. METS (EC 2.1.1.13), encoded by WP_091471285.1 or WP_091472093.1.

Subsystem: Methionine Metabolism